Alanine and Aspartate Metabolism in Arenitalea lutea P7 3 5
Subsystem of EMBL GEMs Arenitalea lutea P7 3 5, a genome-scale metabolic model of Arenitalea lutea P7 3 5. It holds 7 reactions and 9 genes.
The model file names no subsystems; reactions are grouped by the subsystem or pathway that their identifiers have in BiGG, VMH, KEGG or MetaCyc, so a group may be only a fragment of its pathway.

1. Alanine racemase (ALAR), EC 5.1.1.1
   L-Alanine <=> D-Alanine  (cytosol)
   Genes: WP_019386893.1

2. D-Amino acid dehydrogenase (DAAD), EC 1.4.99.1
   D-Alanine + Flavin adenine dinucleotide oxidized + H2O => Flavin adenine dinucleotide reduced + Ammonium + Pyruvate  (cytosol)
   Genes: WP_019386137.1

3. L-alanine transaminase (ALATA_L), EC 2.6.1.2
   2-Oxoglutarate + L-Alanine <=> L-Glutamate + Pyruvate  (cytosol)
   Genes: WP_019387830.1

4. Aspartate transaminase (ASPTA), EC 2.6.1.1
   2-Oxoglutarate + L-Aspartate <=> L-Glutamate + Oxaloacetate  (cytosol)
   Genes: WP_019386052.1 or WP_019387763.1 or WP_019387830.1 or WP_019387893.1

5. L-asparaginase (ASNNpp), EC 3.5.1.38
   L-Asparagine + H2O => L-Aspartate + Ammonium  (periplasm)
   Genes: WP_019386715.1

6. L-asparaginase (ASNN), EC 3.5.1.38
   L-Asparagine + H2O => L-Aspartate + Ammonium  (cytosol)
   Genes: WP_019386715.1 or WP_019386848.1

7. Asparagine synthase (glutamine-hydrolysing) (ASNS1), EC 6.3.5.4
   L-Aspartate + ATP + L-Glutamine + H2O => AMP + L-Asparagine + L-Glutamate + H+ + Diphosphate  (cytosol)
   Genes: WP_019388881.1